MapMan bin: Protein homeostasis > ubiquitin-proteasome system > ubiquitin-fold protein conjugation > Cullin-based ubiquitylation complexes > CUL4-DDB1 E3 ubiquitin ligase complexes > substrate adaptor activities > substrate adaptor (ASG2)
Species: Avicennia marina
Database: MapMan bin assignment (PLAZA 5.0)
Identifier: 19.2.2.8.3.4.3
Parent bin: Protein homeostasis > ubiquitin-proteasome system > ubiquitin-fold protein conjugation > Cullin-based ubiquitylation complexes > CUL4-DDB1 E3 ubiquitin ligase complexes > substrate adaptor activities

Genes assigned to this bin (1):
- MSTRG.22174
